(S)-3-hydroxy-3-methylglutaryl-CoA degradation in Blastobotrys ciferrii

Class: Metabolic intermediate metabolism. Proteins placed by automatic annotation (unreviewed entries).

Sub-pathway: acetoacetate from (S)-3-hydroxy-3-methylglutaryl-CoA
Step 1 of 1: hydroxymethylglutaryl-CoA lyase (EC 4.1.3.4). Genes: TRICI_004215 (A0A642V2X4)
  (3S)-3-hydroxy-3-methylglutaryl-CoA = acetoacetate + acetyl-CoA [RHEA:24404]
